Isoleucine, leucine, valine biosynthesis in Brevefilum fermentans

Genome GCF_900184705.1 (Chloroflexota); 3 of 11 orthologous groups present.

- IlvB, Acetolactate synthase large subunit (COG0028; EC 2.2.1.6): CFX1CAM_RS05585 (WP_087862072.1, 617 aa)
  2 pyruvate + H(+) = (2S)-2-acetolactate + CO2
- LeuA, Isopropylmalate synthase (COG0119; EC 2.3.3.13): CFX1CAM_RS02155 (WP_087861430.1, 425 aa)
  3-methyl-2-oxobutanoate + acetyl-CoA + H2O = (2S)-2-isopropylmalate + CoA + H(+)
- AspB, Alanine aminotransferase (COG0436; EC 2.6.1.2): CFX1CAM_RS01210 (WP_087861258.1, 386 aa), CFX1CAM_RS06120 (WP_087862174.1, 392 aa)
  L-alanine + 2-oxoglutarate = pyruvate + L-glutamate
Not found in this genome: IlvA (COG1171), IlvH (COG0440), IlvC (COG0059), IlvD (COG0129), LeuC (COG0065), LeuD (COG0066), IlvE (COG0115), TyrB (COG1448)
